EMBL GEMs Acinetobacter marinus ANC 3699: Exchange and demand reactions
Organism: Acinetobacter marinus ANC 3699
174 reactions.

Boundary reactions, extracellular space, both ways: D-Glucose; H2O; H+; 2-Phosphoglycolate; 3,4-Dihydroxybenzoate; 3,4-Dihydroxy-trans-cinnamate; L-Leucine; 3-Oxoadipate; 4-Aminobenzoate; 4-Hydroxybenzoate; 4-Hydroxyphenylacetaldehyde; L-Alanine; Chloride; 5-Dehydro-D-gluconate; 5-Methylthio-D-ribose; L-Arabinose; L Arabinitol; 4-Aminobutanoate; Acetoacetate; Acetaldehyde; Acetate; Choline; Phosphate; R Acetoin; Ammonium; Adenine; Agmatine; 2-Oxoglutarate; L-Malate; D-Alanyl-D-alanine; L-Asparagine; D-Alanine; L-Glutamine; Glycine; L-Serine; L-Threonine; L-Arginine; N-Acetyl-D-glucosamine(anhydrous)N-Acetylmuramic acid; Fe3+; L-Lysine; Ornithine; L-Aspartate; L-Phenylalanine; Arsenite; Arsenate; Potassium; L-Proline; Methanol; Butyrate (n-C4:0); Benzoate; Calcium; Magnesium; Mn2+; Co2+; Zinc; Succinate; Formate; Cold adapted KDO(2)-lipid (A); Oxalate; CO2; Coniferol; Cytosine; Cu2+; Cu+; O2; L-Glutamate; Cytidine; Diacetyl; Decanoate (n-C10:0); Dodecanoate (n-C12:0); D-Lactate; Dimethyl sulfide; Dimethyl sulfoxide; D-Serine; D-Galacturonate; Hexadecanoate (n-C16:0); Hexadecenoate (n-C16:1); Octadecanoate (n-C18:0); Octadecenoate (n-C18:1); Tetradecanoate (n-C14:0); Ethanolamine; Ethanol; H2; Formaldehyde; Fe2+; Folate; D-Fructose; Fumarate; Sn-Glycero-3-phosphocholine; Sn-Glycero-3-phosphoethanolamine; Glycerophosphoglycerol; Sn-Glycero-3-phospho-1-inositol; Glycerophosphoserine; D-Galactose; Beta D-Galactose; D-Gluconate; D-Glucuronate; Glycerol 3-phosphate; Glycine betaine; Glycerol 2-phosphate; (R)-Glycerate; Glycolate; Glycerol; Hydrogen peroxide; Guanine; Hydrogen sulfide; 3-hydroxycinnamic acid; L-Histidine; 4-Hydroxyphenylacetate; 3-(3-hydroxy-phenyl)propionate; Hypoxanthine; Hexanoate (n-C6:0); Taurine; L-Isoleucine; Indole; Myo-Inositol; KDO(2)-lipid IV(A); Lactose; L-alanine-L-glutamate; L-Lactate; D-Mannose; Melibiose; S-Methyl-L-methionine; Molybdate; Nitrous oxide; Nitrogen; Nicotinate; NMN; Nitrite; Nitrate; Nitric oxide; Undecaprenyl diphosphate galactose-rhamnose-mannose-abequose-acetyl; Octanoate (n-C8:0); Phenylacetaldehyde; Phenylacetic acid; Propionate (n-C3:0); Phenylpropanoate; Phosphonate; L-Prolinylglycine; Putrescine; Pyridoxine; Pyruvate; Sulfate; Urate; L-Tryptophan; L-Tyrosine; L-Valine; Urea; D-Sorbitol; Shikimate.
Boundary reactions, extracellular space, both ways: Sulfite; Sulfur; Trans 4 Hydroxycinnamate; Thiamin; Thymidine; Trimethylamine; Trimethylamine N-oxide; Toluene; Trehalose; Thiosulfate; Tetradecenoate (n-C14:1); Tyramine; Uracil; Vanillin; Vanillate; Xanthine; Xanthosine.
Boundary reactions, cytosol, leaves the system: 2-Octaprenyl-6-hydroxyphenol; P-Cresol; 5'-deoxyribose; Bis-molybdopterin guanine dinucleotide; Heme O; Lipoate (protein bound); Siroheme.